# Bacterial secretion system - Mucilaginibacter sabulilitoris
KEGG pathway msab03070
Organism: Mucilaginibacter sabulilitoris (Prokaryotes > Bacteria > Bacteroidota > Mucilaginibacter)
The steps and any description are KEGG's general ones. This genome's genes are matched to them by orthology.
Class: Environmental Information Processing > Membrane transport

## Genes
- SNE25_00795: TolC family protein [K12340]
- SNE25_02645: TolC family protein [K12340]
- SNE25_05310: TolC family protein [K12340]
- SNE25_11505: TolC family protein [K12340]
- SNE25_11995: TolC family protein [K12340]
- SNE25_12830: TolC family protein [K12340]
- SNE25_17395: TolC family protein [K12340]
- SNE25_19835: TolC family protein [K12340]
- SNE25_19890: TolC family protein [K12340]
- SNE25_21645: TolC family protein [K12340]
- SNE25_23540: TolC family protein [K12340]
- SNE25_25125: TolC family protein [K12340]
- SNE25_27295: TolC family protein [K12340]
- SNE25_30070: TolC family protein [K12340]
- SNE25_31390: TolC family protein [K12340]
- secDF (SNE25_24835): protein translocase subunit SecDF [K12257]
- secE (SNE25_08730): preprotein translocase subunit SecE [K03073]
- secG (SNE25_29710): preprotein translocase subunit SecG [K03075]
- secY (SNE25_28765): preprotein translocase subunit SecY [K03076]
- yajC (SNE25_25450): preprotein translocase subunit YajC [K03210]
- yidC (SNE25_14290): membrane protein insertase YidC [K03217]
- secA (SNE25_31035): preprotein translocase subunit SecA [K03070; EC 7.4.2.8]
- ftsY (SNE25_30980): signal recognition particle-docking protein FtsY [K03110]
- ffh (SNE25_01940): signal recognition particle protein [K03106; EC 3.6.5.4]
- tatA (SNE25_29770): twin-arginine translocase TatA/TatE family subunit [K03116]
- SNE25_29775: twin-arginine translocase TatA/TatE family subunit [K03116]
- tatC (SNE25_03725): twin-arginine translocase subunit TatC [K03118]
